MapMan bin: Phytohormone action > abscisic acid > perception and signalling > perception modulator (SOAR)
Species: Solanum lycopersicum
Database: MapMan bin assignment (PLAZA 5.0)
Identifier: 11.1.2.7
Parent bin: Phytohormone action > abscisic acid > perception and signalling

Genes assigned to this bin (1):
- LOC101247335 (pentatricopeptide repeat-containing protein At5g11310, mitochondrial)
